# Biosynthesis of various antibiotics - Cupriavidus oxalaticus
KEGG pathway cox00998
Organism: Cupriavidus oxalaticus (Prokaryotes > Bacteria > Betaproteobacteria > Cupriavidus)
Derived from the reference map by orthology, which does not show that the pathway is active here.
Class: Metabolism > Biosynthesis of other secondary metabolites

Reactions
Anthraniloyl-CoA => 2-Methylquinolin-4-ol. Anthraniloyl-CoA + 2 Malonyl-CoA <=> 2-Methylquinolin-4-ol + 3 CO2 + 3 CoA (R12049, EC 2.3.1.-). Catalysed by acyl carrier protein: E0W60_32855, E0W60_22165, E0W60_02230.
Phosphoenolpyruvate <=> 3-Phosphonopyruvate (R00661, EC 5.4.2.9). Catalysed by phosphoenolpyruvate phosphomutase: aepX (E0W60_18815).
3-Phosphonopyruvate => Phosphonoacetaldehyde. 3-Phosphonopyruvate <=> Phosphonoacetaldehyde + CO2 (R04053, EC 4.1.1.82). Catalysed by phosphonopyruvate decarboxylase: aepY (E0W60_18820).
